Target: Ptger3
Organism: Rattus norvegicus (translated from human by orthology)
Identifier: A0A0G2JSK4

Regulation collected from pathway and interaction resources:
- Ghrl (Appetite-regulating hormone) acts on Ptger3 [CellCall, CellTalkDB, Lit-BM-17; PMID 32103204, 18573679]
- Foxp3 regulates transcription of Ptger3 [HTRIdb; PMID 20554955]